Organism: Marinobacter halophilus. Proteins placed by automatic annotation (unreviewed entries).

Member: acyl phosphate:glycerol-3-phosphate acyltransferase (EC 2.3.1.275). Genes: plsY (C7H08_02590, A0A2T1KJZ5)
  an acyl phosphate + sn-glycerol 3-phosphate = a 1-acyl-sn-glycero-3-phosphate + phosphate [RHEA:34075]
Member: phosphate acyltransferase (EC 2.3.1.274). Genes: plsX (C7H08_16365, A0A2T1K937)
  a fatty acyl-[ACP] + phosphate = an acyl phosphate + holo-[ACP] [RHEA:42292]

Pathway: phospholipid metabolism (lipid metabolism) in Marinobacter halophilus.
